Glycine biosynthesis in Methanocaldococcus vulcanius M7

Class: Amino-acid biosynthesis. Proteins placed by automatic annotation (unreviewed entries).

Sub-pathway: glycine from L-serine
Step 1 of 1. Genes: glyA (Metvu_0753, C9RGA9)
  5,10-methylenetetrahydromethanopterin + glycine + H2O = 5,6,7,8-tetrahydromethanopterin + L-serine [RHEA:47104]
